AMP biosynthesis via salvage pathway in Natronincola peptidivorans

Class: Purine metabolism. Proteins placed by automatic annotation (unreviewed entries).

Sub-pathway: AMP from ADP
Step 1 of 1: adenylate kinase (EC 2.7.4.3). Genes: adk (SAMN05660297_02803, A0A1I0FFE7)
  AMP + ATP = 2 ADP [RHEA:12973]

Sub-pathway: AMP from adenine
Step 1 of 1: adenine phosphoribosyltransferase (EC 2.4.2.7). Genes: apt (SAMN05660297_00441, A0A1H9YXS9)
  AMP + diphosphate = 5-phospho-alpha-D-ribose 1-diphosphate + adenine [RHEA:16609]
